Fatty acid activation in Comamonas granuli NBRC 101663
Subsystem of EMBL GEMs Comamonas granuli NBRC 101663, a genome-scale metabolic model of Comamonas granuli NBRC 101663. It holds 3 reactions and 5 genes.
The model file names no subsystems; reactions are grouped by the subsystem or pathway that their identifiers have in BiGG, VMH, KEGG or MetaCyc, so a group may be only a fragment of its pathway.

reaction | equation | compartment | EC | gene rule | PMID
FACOAL160: Fatty acid  CoA ligase  hexadecanoate | ATP + CoA + Hexadecanoate (n-C16:0) -> AMP + Palmitoyl-CoA (n-C16:0CoA) + Diphosphate | cytosol | 6.2.1.3 | WP_042422087.1 or WP_042425485.1 or WP_042425733.1 or WP_042426559.1 or WP_042429387.1 | -
FACOAL161: Fatty acid  CoA ligase  hexadecenoate | ATP + CoA + Hexadecenoate (n-C16:1) -> AMP + Hexadecenoyl-CoA (n-C16:1CoA) + Diphosphate | cytosol | - | WP_042425485.1 or WP_042425733.1 or WP_042426559.1 | -
FACOAL181: Fatty acid  CoA ligase  octadecenoate | ATP + CoA + Octadecenoate (n-C18:1) -> AMP + Octadecenoyl-CoA (n-C18:1CoA) + Diphosphate | cytosol | - | WP_042425485.1 or WP_042425733.1 or WP_042426559.1 | -

Genes: WP_042422087.1, WP_042425485.1, WP_042425733.1, WP_042426559.1, WP_042429387.1